Trehalose Biosynthesis I (SMP0519410)

Organism: Raoultella planticola
Category: Metabolite Pathway / Metabolic
Propagated by homology from SMP0002100

Description
Trehalose is a disaccharide made of two glucose molecules that can be used as a store of energy, as well as water retention and protection from freezing at low temperatures. In this pathway, glucose-6-phosphate from the galactose metabolism pathway combines with uridine diphosphate glucose to form alpha,alpha-trehalose 6-phosphate, as well as uridine 5’-diphosphate and a hydrogen ion as byroducts in a reaction catalyzed by alpha,alpha-trehalose-phosphate synthase [UDP-forming]. Following this, alpha,alpha-trehalose 6-phosphate is converted to alpha,alpha-trehalose following the hydrolytic cleavage of its phosphate group by trehalose-phosphate phosphatase. Alpha,alpha-trehalose can then function as energy stores until it is broken down as a part of the trehalose degradation pathway when needed.

Proteins
Alpha,alpha-trehalose-phosphate synthase [UDP-forming]; Trehalose 6-phosphate phosphatase

Genes in the diagram
otsB

Compounds and other labels in the diagram
Glucose 6-phosphate; Hydrogen Ion; Magnesium; Phosphate; Trehalose; Uridine 5'-diphosphate; Uridine diphosphate glucose; Water; α,α-trehalose; α,α-Trehalose 6-phosphate